Organism: Schrenkiella parvula
Source: MapMan bin assignment (PLAZA 5.0)

Pentakisphosphate (2):
Sp1g19600, Sp2g07500

Polyphosphate multikinase (2):
Sp2g24960, Sp6g35500

Polyphosphate (3):
Sp3g27760, Sp6g27360, Sp7g31510

Trisphosphate (1):
Sp4g26070

Bifunctional pyrophosphate phosphatase (2):
Sp3g00780, Sp6g29000

MapMan bin: Multi-process regulation > phosphatidylinositol and inositol phosphate system > biosynthesis > inositol phosphate kinase activities
Identifier: 27.5.1.5
Parent bin: Multi-process regulation > phosphatidylinositol and inositol phosphate system > biosynthesis
Child terms with annotated genes: Multi-process regulation > phosphatidylinositol and inositol phosphate system > biosynthesis > inositol phosphate kinase activities > inositol pentakisphosphate kinase (IPK1) (2); Multi-process regulation > phosphatidylinositol and inositol phosphate system > biosynthesis > inositol phosphate kinase activities > inositol polyphosphate multikinase (IPK2) (2); Multi-process regulation > phosphatidylinositol and inositol phosphate system > biosynthesis > inositol phosphate kinase activities > inositol polyphosphate kinase (ITPK) (3); Multi-process regulation > phosphatidylinositol and inositol phosphate system > biosynthesis > inositol phosphate kinase activities > inositol trisphosphate kinase (ITPK4) (1); Multi-process regulation > phosphatidylinositol and inositol phosphate system > biosynthesis > inositol phosphate kinase activities > bifunctional inositol pyrophosphate kinase and phosphatase (VIP) (2)
